EMBL GEMs Sulfobacillus thermosulfidooxidans DSM 9293: Glycine, serine and threonine metabolism
Organism: Sulfobacillus thermosulfidooxidans DSM 9293
4 reactions and 1 gene.
The model file names no subsystems; reactions are grouped by the subsystem or pathway that their identifiers have in BiGG, VMH, KEGG or MetaCyc, so a group may be only a fragment of its pathway.

1. Betaine-aldehyde dehydrogenase, EC 1.2.1.8
   Betaine aldehyde + H2O + NAD+ -> Glycine betaine + 2 H+ + NADH  (cytosol)
   Genes: WP_084660877.1

2. Betaine-homocysteine S-methyltransferase, EC 2.1.1.5
   Glycine betaine + L-Homocysteine -> L-Methionine + N,N-Dimethylglycine  (cytosol)

3. DMGDH
   FAD + H2O + N,N-Dimethylglycine <-> FADH2 + Formaldehyde + Sarcosine  (cytosol)

4. Glycine-cleavage complex, EC 1.4.4.2
   Glycine + H+ + Lipoylprotein -> CO2 + S Aminomethyldihydrolipoylprotein  (cytosol)